L-homocysteine biosynthesis in Streptacidiphilus jiangxiensis

Class: Amino-acid biosynthesis. Proteins placed by automatic annotation (unreviewed entries).

Sub-pathway: L-homocysteine from S-adenosyl-L-homocysteine
Step 1 of 1: adenosylhomocysteinase (EC 3.13.2.1). Genes: ahcY (SAMN05414137_13070, A0A1H7YTR0)
  S-adenosyl-L-homocysteine + H2O = L-homocysteine + adenosine [RHEA:21708]
